Organism: Streptococcus peroris ATCC 700780. Proteins placed by automatic annotation (unreviewed entries).

Member: methylenetetrahydrofolate reductase (NADH) (EC 1.5.1.54); methylenetetrahydrofolate reductase [NAD(P)H] (EC 1.5.1.20). Genes: metF (HMPREF9180_1155, E8KCF0)
  (6S)-5-methyl-5,6,7,8-tetrahydrofolate + NAD(+) = (6R)-5,10-methylene-5,6,7,8-tetrahydrofolate + NADH + H(+) [RHEA:19821]
Member: formate--tetrahydrofolate ligase (EC 6.3.4.3). Genes: fhs (HMPREF9180_0831, E8KBH6)
  (6S)-5,6,7,8-tetrahydrofolate + formate + ATP = (6R)-10-formyltetrahydrofolate + ADP + phosphate [RHEA:20221]
Member: methylenetetrahydrofolate dehydrogenase (NADP(+)) (EC 1.5.1.5); methenyltetrahydrofolate cyclohydrolase (EC 3.5.4.9). Genes: folD (HMPREF9180_1108, E8KCA3)
  (6R)-5,10-methylene-5,6,7,8-tetrahydrofolate + NADP(+) = (6R)-5,10-methenyltetrahydrofolate + NADPH [RHEA:22812]
  (6R)-5,10-methenyltetrahydrofolate + H2O = (6R)-10-formyltetrahydrofolate + H(+) [RHEA:23700]

Pathway: tetrahydrofolate interconversion (one-carbon metabolism) in Streptococcus peroris ATCC 700780.
